Organism: Paenirhodobacter huangdaonensis. Proteins placed by automatic annotation (unreviewed entries).

Member: 4-hydroxybenzoate polyprenyltransferase (EC 2.5.1.39). Genes: ubiA (EOW66_06845, A0A3S3PGL6)
  all-trans-octaprenyl diphosphate + 4-hydroxybenzoate = 4-hydroxy-3-(all-trans-octaprenyl)benzoate + diphosphate [RHEA:27782]
Member: 2-methoxy-6-polyprenyl-1,4-benzoquinol methylase (EC 2.1.1.201); demethylmenaquinone methyltransferase (EC 2.1.1.163). Genes: ubiE (EOW66_13250, A0A3S3LST1)
  a 2-methoxy-6-(all-trans-polyprenyl)benzene-1,4-diol + S-adenosyl-L-methionine = a 5-methoxy-2-methyl-3-(all-trans-polyprenyl)benzene-1,4-diol + S-adenosyl-L-homocysteine + H(+) [RHEA:28286]
  a 2-demethylmenaquinol + S-adenosyl-L-methionine = a menaquinol + S-adenosyl-L-homocysteine + H(+) [RHEA:42640]
Member: 3-demethylubiquinol 3-O-methyltransferase (EC 2.1.1.64); 2-polyprenyl-6-hydroxyphenol methylase (EC 2.1.1.222). Genes: ubiG (EOW66_08710, A0A443LU65)
  a 3-demethylubiquinol + S-adenosyl-L-methionine = a ubiquinol + S-adenosyl-L-homocysteine + H(+) [RHEA:44380]
  a 3-(all-trans-polyprenyl)benzene-1,2-diol + S-adenosyl-L-methionine = a 2-methoxy-6-(all-trans-polyprenyl)phenol + S-adenosyl-L-homocysteine + H(+) [RHEA:31411]
Other members. Genes: EOW66_09135 (A0A3S3LZY5), ubiB (EOW66_13255, A0A443LPY9), EOW66_01360 (A0A443LZW6)

Pathway: ubiquinone biosynthesis (cofactor biosynthesis) in Paenirhodobacter huangdaonensis.
